Organism: Coffea canephora
Source: MapMan bin assignment (PLAZA 5.0)

Genes assigned to this bin (1):
- Cc01_g15720

MapMan bin: Photosynthesis > photophosphorylation > chlororespiration > NADH dehydrogenase-like (NDH) complex > electron donor-binding subcomplex E > component NdhV
Identifier: 1.1.8.1.5.4
Parent bin: Photosynthesis > photophosphorylation > chlororespiration > NADH dehydrogenase-like (NDH) complex > electron donor-binding subcomplex E
